Organism: Paenibacillus cellulosilyticus. Proteins placed by automatic annotation (unreviewed entries).

Member: glycerol-3-phosphate dehydrogenase [NAD(P)(+)] (EC 1.1.1.94); glycerol-3-phosphate dehydrogenase (NAD(+)) (EC 1.1.1.8). Genes: gpsA (DFQ01_104125, A0A2V2YWV5)
  sn-glycerol 3-phosphate + NAD(+) = dihydroxyacetone phosphate + NADH + H(+) [RHEA:11092]
  sn-glycerol 3-phosphate + NADP(+) = dihydroxyacetone phosphate + NADPH + H(+) [RHEA:11096]
Member: heptaprenylglyceryl phosphate synthase (EC 2.5.1.n9). Genes: pcrB (DFQ01_1014, A0A2V2YZ68)
  sn-glycerol 1-phosphate + all-trans-heptaprenyl diphosphate = 3-heptaprenyl-sn-glycero-1-phosphate + diphosphate [RHEA:33495]

Pathway: glycerophospholipid metabolism (membrane lipid metabolism) in Paenibacillus cellulosilyticus.
